Organism: Bizionia argentinensis JUB59. Proteins placed by automatic annotation (unreviewed entries).

Member: UDP-glucose 4-epimerase (EC 5.1.3.2). Genes: galE (BZARG_1384, G2EDN3)
  UDP-alpha-D-glucose = UDP-alpha-D-galactose [RHEA:22168]

Pathway: galactose metabolism (carbohydrate metabolism) in Bizionia argentinensis JUB59.
